A KEGG organism pathway
Organism: Gekko japonicus (Schlegel's Japanese gecko) (Eukaryotes > Animals > Reptiles > Squamata)
Genes are placed on KEGG's reference pathway by orthology. The organism may not use every step.

Interactions and regulation (reference wiring, genes placed by orthology)
  GNRH2/GNRH1 activates 107107981 [GNRHR]/107123804 [GNRHR].
  107107981 [GNRHR]/107123804 [GNRHR] activates GNAS and 107116527 [GNAQ]/107120591 [GNA11].
  GNAS activates ADCY1 group (ADCY1, ADCY2, ADCY3, ADCY4, ADCY6, ADCY7, ADCY8, ADCY9, 107113906 [ADCY5]).
  ADCY1 group is linked to PRKACB/107117579 [PKA] via 3',5'-Cyclic AMP.
  PRKACB/107117579 [PKA] activates ATF4 by phosphorylation.
  107116527 [GNAQ]/107120591 [GNA11] activates PLCB1 group (PLCB1, PLCB3, PLCB4, PLCB2).
  PLCB1 group is linked to ITPR1/ITPR2/ITPR3 via D-myo-Inositol 1,4,5-trisphosphate.
  PLCB1 group is linked to PRKCD/107106337 [PRKCB] via Diacylglycerol.
  ITPR1/ITPR2/ITPR3 is linked to CALM3 group (CALM3, CALML4, CALML6, CALM1, CALM2, 107115205 [CALM]) via Calcium cation.
  CALM3 group activates CAMK2B group (CAMK2B, CAMK2A, 107110299 [CAMK2], 107122036 [CAMK2]).
  PRKCD/107106337 [PRKCB] acts indirectly on MAP3K1 group (MAP3K1, MAP3K2, MAP3K4, 107116392 [MAP3K3]), MAPK7, PLA2G4F group (PLA2G4F, PLA2G4A, PLA2G4C, 107108206 [PLA2G4], 107108207 [PLA2G4], 107106952 [PLA2G4], 107111822 [PLA2G4], 107119840 [PLA2G4], 107119841 [PLA2G4], 107119842 [PLA2G4], 107119848 [PLA2G4]), PLD2/PLD1, SRC, PTK2B and MMP14.
  PRKCD/107106337 [PRKCB] activates RAF1 by phosphorylation.
  MAP3K1 group activates MAP2K6/107120519 [MAP2K3] by phosphorylation.
  MAP2K6/107120519 [MAP2K3] activates MAPK12 group (MAPK12, MAPK11, MAPK13, 107110975 [P38]) by phosphorylation.
  MMP14 binds MMP2.
  MMP2 activates HBEGF.
  HBEGF activates EGFR.
  EGFR activates GRB2.
  GRB2 activates SOS1/107122628 [SOS].
  SOS1/107122628 [SOS] activates HRAS/KRAS/107116614 [KRAS].
  HRAS/KRAS/107116614 [KRAS] activates RAF1.
  RAF1 activates MAP2K1/MAP2K2 by phosphorylation.
  MAP2K1/MAP2K2 activates MAPK3/MAPK1 by phosphorylation.
  MAPK3/MAPK1 activates ELK1 by phosphorylation.
  SRC acts indirectly on CDC42.
  SRC activates EGFR by phosphorylation.
  SRC indirectly activates HRAS/KRAS/107116614 [KRAS].
  CDC42 acts indirectly on MAP3K1.
  MAP3K1 activates MAP2K4/MAP2K7 by phosphorylation.
  MAP2K4/MAP2K7 activates MAPK9/107114224 [JNK]/107119264 [JNK] by phosphorylation.
  MAPK9/107114224 [JNK]/107119264 [JNK] activates JUN by phosphorylation.

Genes
  GNRH2 (107118679): gonadotropin releasing hormone 2 [K05252]
  GNRH1 (107124345): gonadotropin releasing hormone 1 [K05252]
  107107981: gonadotropin-releasing hormone II receptor-like [K04280]
  107123804: gonadotropin-releasing hormone II receptor-like [K04280]
  GNAS (107119835): GNAS complex locus [K04632]
  ADCY1 (107119176): adenylate cyclase 1 [K08041; EC 4.6.1.1]
  ADCY2 (107108835): adenylate cyclase 2 [K08042; EC 4.6.1.1]
  ADCY3 (107124706): adenylate cyclase 3 [K08043; EC 4.6.1.1]
  ADCY4 (107111738): adenylate cyclase 4 [K08044; EC 4.6.1.1]
  107113906: adenylate cyclase type 5-like [K08045; EC 4.6.1.1]
  ADCY6 (107120916): adenylate cyclase 6 [K08046; EC 4.6.1.1]
  ADCY7 (107117185): adenylate cyclase 7 [K08047; EC 4.6.1.1]
  ADCY8 (107119214): adenylate cyclase 8 [K08048; EC 4.6.1.1]
  ADCY9 (107109291): adenylate cyclase 9 [K08049; EC 4.6.1.1]
  PRKACB (107117304): protein kinase cAMP-activated catalytic subunit beta [K04345; EC 2.7.11.11]
  107117579: cAMP-dependent protein kinase catalytic subunit alpha [K04345; EC 2.7.11.11]
  ATF4 (107117129): activating transcription factor 4 [K04374]
  107116527: guanine nucleotide-binding protein G(q) subunit alpha [K04634]
  107120591: guanine nucleotide-binding protein subunit alpha-11 [K04635]
  PLCB1 (107106753): phospholipase C beta 1 [K05858; EC 3.1.4.11]
  PLCB3 (107115177): phospholipase C beta 3 [K05858; EC 3.1.4.11]
  PLCB4 (107123894): phospholipase C beta 4 [K05858; EC 3.1.4.11]
  PLCB2 (107119642): phospholipase C beta 2 [K05858; EC 3.1.4.11]
  ITPR1 (107116811): inositol 1,4,5-trisphosphate receptor type 1 [K04958]
  ITPR2 (107125949): inositol 1,4,5-trisphosphate receptor type 2 [K04959]
  ITPR3 (107117556): inositol 1,4,5-trisphosphate receptor type 3 [K04960]
  CALM3 (107117539): calmodulin 3 [K02183]
  CALML4 (107113282): calmodulin like 4 [K02183]
  CALML6 (107116092): calmodulin like 6 [K02183]
  107115205: calmodulin [K02183]
  CALM1 (107120542): calmodulin 1 [K02183]
  CALM2 (107110993): calmodulin 2 [K02183]
  107110299: calcium/calmodulin-dependent protein kinase type II delta chain [K04515; EC 2.7.11.17]
  CAMK2B (107117391): calcium/calmodulin dependent protein kinase II beta [K04515; EC 2.7.11.17]
  107122036: calcium/calmodulin-dependent protein kinase type II subunit gamma-like [K04515; EC 2.7.11.17]
  CAMK2A (107123332): calcium/calmodulin dependent protein kinase II alpha [K04515; EC 2.7.11.17]
  107106337: protein kinase C beta type-like [K19662; EC 2.7.11.13]
  PRKCD (107115526): protein kinase C delta [K06068; EC 2.7.11.13]
  CACNA1C (107120231): calcium voltage-gated channel subunit alpha1 C [K04850]
  CACNA1D (107116832): calcium voltage-gated channel subunit alpha1 D [K04851]
  107117359: voltage-dependent calcium channel L type alpha-1F [K04853]
  CACNA1S (107110972): calcium voltage-gated channel subunit alpha1 S [K04857]
  MAP3K1 (107123377): mitogen-activated protein kinase kinase kinase 1 [K04416; EC 2.7.11.25]
  MAP3K2 (107117807): mitogen-activated protein kinase kinase kinase 2 [K04420; EC 2.7.11.25]
  107116392: mitogen-activated protein kinase kinase kinase 3-like [K04421; EC 2.7.11.25]
  MAP3K4 (107113333): mitogen-activated protein kinase kinase kinase 4 [K04428; EC 2.7.11.25]
  107120519: dual specificity mitogen-activated protein kinase kinase 3-like [K04432; EC 2.7.12.2]
  MAP2K6 (107122462): mitogen-activated protein kinase kinase 6 [K04433; EC 2.7.12.2]
  MAPK12 (107110949): mitogen-activated protein kinase 12 [K04441; EC 2.7.11.24]
  MAPK11 (107110955): mitogen-activated protein kinase 11 [K04441; EC 2.7.11.24]
  107110975: mitogen-activated protein kinase 14 [K04441; EC 2.7.11.24]
  MAPK13 (107119112): mitogen-activated protein kinase 13 [K04441; EC 2.7.11.24]
  MAPK7 (107122186): mitogen-activated protein kinase 7 [K04464; EC 2.7.11.24]
  PLA2G4F (107108204): phospholipase A2 group IVF [K16342; EC 3.1.1.4]
  107108206: cytosolic phospholipase A2 epsilon-like [K16342; EC 3.1.1.4]
  107108207: cytosolic phospholipase A2 epsilon-like [K16342; EC 3.1.1.4]
  107106952: cytosolic phospholipase A2 epsilon-like [K16342; EC 3.1.1.4]
  107111822: cytosolic phospholipase A2 beta-like [K16342; EC 3.1.1.4]
  107119840: cytosolic phospholipase A2 epsilon-like [K16342; EC 3.1.1.4]
  107119841: cytosolic phospholipase A2 epsilon-like [K16342; EC 3.1.1.4]
  107119842: cytosolic phospholipase A2 epsilon-like [K16342; EC 3.1.1.4]
  107119848: cytosolic phospholipase A2 epsilon-like [K16342; EC 3.1.1.4]
  PLA2G4A (107121969): phospholipase A2 group IVA [K16342; EC 3.1.1.4]
  PLA2G4C (107119252): phospholipase A2 group IVC [K16342; EC 3.1.1.4]
  PLD2 (107124417): phospholipase D2 [K01115; EC 3.1.4.4]
  PLD1 (107113860): phospholipase D1 [K01115; EC 3.1.4.4]
  SRC (107109696): SRC proto-oncogene, non-receptor tyrosine kinase [K05704; EC 2.7.10.2]
  CDC42 (107116700): cell division cycle 42 [K04393]
  MAP2K4 (107123125): mitogen-activated protein kinase kinase 4 [K04430; EC 2.7.12.2]
  MAP2K7 (107117671): mitogen-activated protein kinase kinase 7 [K04431; EC 2.7.12.2]
  107114224: mitogen-activated protein kinase 10 [K04440; EC 2.7.11.24]
  MAPK9 (107123710): mitogen-activated protein kinase 9 [K04440; EC 2.7.11.24]
  107119264: mitogen-activated protein kinase 8 [K04440; EC 2.7.11.24]
  JUN (107111867): Jun proto-oncogene, AP-1 transcription factor subunit [K04448]
  107120418: gonadotropin subunit beta-like [K08521]
  CGA (107121763): glycoprotein hormones, alpha polypeptide [K08522]
  FSHB (107106169): follicle stimulating hormone beta subunit [K05250]
  PTK2B (107111937): protein tyrosine kinase 2 beta [K05871; EC 2.7.10.2]
  MMP2 (107108344): matrix metallopeptidase 2 [K01398; EC 3.4.24.24]
  MMP14 (107109121): matrix metallopeptidase 14 [K07763; EC 3.4.24.80]
  HBEGF (107119740): heparin binding EGF like growth factor [K08523]
  EGFR (107119225): epidermal growth factor receptor [K04361; EC 2.7.10.1]
  GRB2 (107110018): growth factor receptor bound protein 2 [K04364]
  107122628: son of sevenless [K03099]
  SOS1 (107116186): SOS Ras/Rac guanine nucleotide exchange factor 1 [K03099]
  HRAS (107112057): HRas proto-oncogene, GTPase [K02833]
  KRAS (107106941): KRAS proto-oncogene, GTPase [K07827]
  107116614: GTPase KRas [K07827]
  RAF1 (107118023): Raf-1 proto-oncogene, serine/threonine kinase [K04366; EC 2.7.11.1]
  MAP2K1 (107121194): mitogen-activated protein kinase kinase 1 [K04368; EC 2.7.12.2]
  MAP2K2 (107118240): mitogen-activated protein kinase kinase 2 [K04369; EC 2.7.12.2]
  MAPK3 (107117455): mitogen-activated protein kinase 3 [K04371; EC 2.7.11.24]
  MAPK1 (107115252): mitogen-activated protein kinase 1 [K04371; EC 2.7.11.24]
  ELK1 (107115547): ELK1, ETS transcription factor [K04375]

Compounds on the reference map, across all species
Calcium cation; Diacylglycerol; Arachidonate; Phosphatidate; 3',5'-Cyclic AMP; D-myo-Inositol 1,4,5-trisphosphate

The pathway described above: GnRH signaling pathway - Gekko japonicus (Schlegel's Japanese gecko)
KEGG pathway gja04912
Class: Organismal Systems > Endocrine system

Gonadotropin-releasing hormone (GnRH) secretion from the hypothalamus acts upon its receptor in the anterior pituitary to regulate the production and release of the gonadotropins, LH and FSH. The GnRHR is coupled to Gq/11 proteins to activate phospholipase C which transmits its signal to diacylglycerol (DAG) and inositol 1,4,5-trisphosphate (IP3). DAG activates the intracellular protein kinase C (PKC) pathway and IP3 stimulates release of intracellular calcium. In addition to the classical Gq/11, coupling of Gs is occasionally observed in a cell-specific fashion. Signaling downstream of protein kinase C (PKC) leads to transactivation of the epidermal growth factor (EGF) receptor and activation of mitogen-activated protein kinases (MAPKs), including extracellular-signal-regulated kinase (ERK), Jun N-terminal kinase (JNK) and p38 MAPK. Active MAPKs translocate to the nucleus, resulting in activation of transcription factors and rapid induction of early genes.

Related pathways
  MAPK signaling pathway; Calcium signaling pathway; Cytokine-cytokine receptor interaction; Neuroactive ligand-receptor interaction
